tRNA modification in Chryseolinea soli KIS68-18

Genome GCF_003589925.1 (Bacteroidota); 37 of 67 orthologous groups present.

- DusA, tRNA-dihydrouridine synthase (COG0042; EC 1.3.1.91): D4L85_RS06755 (WP_119753588.1, 331 aa)
- MiaA, tRNA A37 N6-isopentenylltransferase MiaA (COG0324; EC 2.5.1.75): D4L85_RS31225 (WP_119758038.1, 300 aa)
- MiaB, tRNA A37 methylthiotransferase MiaB (COG0621; EC 2.8.4.3): D4L85_RS09690 (WP_119754128.1, 443 aa), D4L85_RS20550 (WP_119758876.1, 439 aa), D4L85_RS22970 (WP_119756506.1, 484 aa)
- MiaE, tRNA isopentenyl-2-thiomethyl-A37 hydroxylase MiaE (COG4445): D4L85_RS27855 (WP_119757384.1, 200 aa)
- TsaB, tRNA A37 threonylcarbamoyladenosine modification protein TsaB (COG1214): D4L85_RS06995 (WP_119753640.1, 235 aa)
- TsaC, tRNA A37 threonylcarbamoyladenosine synthetase subunit TsaC/SUA5/YrdC (COG0009; EC 2.7.7.87): D4L85_RS09305 (WP_119758716.1, 209 aa), D4L85_RS17900 (WP_119755583.1, 318 aa)
- TsaD, tRNA A37 threonylcarbamoyltransferase TsaD (COG0533; EC 2.3.1.234): D4L85_RS17365 (WP_119755491.1, 334 aa)
- TsaE, tRNA A37 threonylcarbamoyladenosine biosynthesis protein TsaE (COG0802): D4L85_RS17610 (WP_119755531.1, 152 aa)
- TrmB, tRNA G46 N7-methylase TrmB (COG0220; EC 2.1.1.33): D4L85_RS23180 (WP_119756546.1, 217 aa)
- TrmD, tRNA G37 N-methylase TrmD (COG0336; EC 2.1.1.228): D4L85_RS06510 (WP_119753544.1, 226 aa)
- MnmA, tRNA U34 2-thiouridine synthase MnmA/TrmU, contains the PP-loop ATPase domain (COG0482; EC 2.8.1.13): D4L85_RS01155 (WP_119752594.1, 391 aa)
- MnmC, tRNA U34 5-methylaminomethyl-2-thiouridine-forming methyltransferase MnmC (COG4121; EC 2.1.1.61): D4L85_RS09725 (WP_119754134.1, 225 aa)
- MnmE, tRNA U34 5-carboxymethylaminomethyl modifying GTPase MnmE/TrmE (COG0486): D4L85_RS24970 (WP_119756867.1, 455 aa)
- MnmG, tRNA U34 5-carboxymethylaminomethyl modifying enzyme MnmG/GidA (COG0445): D4L85_RS08575 (WP_119753931.1, 620 aa)
- PcnB, tRNA nucleotidyltransferase/poly(A) polymerase (COG0617; EC 2.7.7.72): D4L85_RS26195 (WP_119757081.1, 477 aa)
- QueA, S-adenosylmethionine:tRNA-ribosyltransferase-isomerase (queuine synthetase) (COG0809; EC 2.4.99.17): D4L85_RS01260 (WP_119752613.1, 348 aa), D4L85_RS29890 (WP_119757794.1, 396 aa)
- QueD, 6-pyruvoyl-tetrahydropterin synthase (COG0720; EC 4.1.2.50): D4L85_RS03785 (WP_119753062.1, 139 aa), D4L85_RS21885 (WP_119756306.1, 136 aa)
- QueE, 7-carboxy-7-deazaguanine synthase NrdG/QueE (COG0602; EC:4.3.99.3): D4L85_RS03815 (WP_119753068.1, 209 aa)
- QueG, Epoxyqueuosine reductase QueG (queuosine biosynthesis) (COG1600; EC 1.17.99.6): D4L85_RS06655 (WP_119753569.1, 317 aa)
- SelU, tRNA 2-selenouridine synthase SelU, contains rhodanese domain (COG2603; EC 2.5.1.-): D4L85_RS32990 (WP_228450708.1, 296 aa)
- SpoU, tRNA G18 (ribose-2'-O)-methylase SpoU (COG0566; EC 2.1.1.34): D4L85_RS01865 (WP_119752725.1, 264 aa), D4L85_RS08175 (WP_119753863.1, 176 aa), D4L85_RS11550 (WP_119754455.1, 245 aa), D4L85_RS23070 (WP_119756526.1, 228 aa), D4L85_RS26525 (WP_119757140.1, 247 aa)
- TadA, tRNA(Arg) A34 adenosine deaminase TadA (COG0590; EC 3.5.4.33): D4L85_RS20790 (WP_119756114.1, 200 aa), D4L85_RS33585 (WP_119758468.1, 151 aa)
- RluF, tRNA(Tyr)-35 pseudouridylate synthase RluF (COG1187): D4L85_RS08110 (WP_119753852.1, 567 aa)
- Tgt, Queuine/archaeosine tRNA-ribosyltransferase (COG0343; EC 2.4.2.29): D4L85_RS12910 (WP_119754698.1, 376 aa)
- Thg1, tRNA(His) 5'-end guanylyltransferase (COG4021; EC 2.7.7.79): D4L85_RS10160 (WP_119754212.1, 255 aa)
- TilS, tRNA(Ile)-lysidine synthase TilS/MesJ or tRNA-C32 2-thiocytidine synthase TtcA (COG0037; EC 6.3.4.19;EC 2.8.1.-): D4L85_RS16630 (WP_119755356.1, 445 aa)
- Trm4, tRNA-C34 or C48 C5-methylase Trm4/Trm9 (COG0144; EC:2.1.1.229;EC 2.1.1.-): D4L85_RS12980 (WP_119754708.1, 397 aa), D4L85_RS17635 (WP_119755536.1, 453 aa)
- TrmA, tRNA/tmRNA/rRNA uracil-C5-methylase, TrmA/RlmC/RlmD family (COG2265; EC 2.1.1.35;EC 2.1.1.189;EC 2.1.1.190): D4L85_RS08515 (WP_119753922.1, 402 aa), D4L85_RS13265 (WP_119754757.1, 478 aa)
- Dcm, tRNA-C38 C5-methylase DNMT2/TRDMT1 (COG0270; EC 2.1.1.204): D4L85_RS10470 (WP_119758732.1, 356 aa)
- CmoM, tRNA-U34 5-carboxymethoxyuridine methylase CmoM (COG2227; EC:2.1.1.-): D4L85_RS05560 (WP_119753384.1, 179 aa), D4L85_RS08580 (WP_119753932.1, 296 aa), D4L85_RS09000 (WP_119754011.1, 236 aa), D4L85_RS11460 (WP_119754438.1, 221 aa), D4L85_RS11625 (WP_119754468.1, 258 aa), D4L85_RS12395 (WP_119754599.1, 208 aa), D4L85_RS12405 (WP_119754601.1, 330 aa), D4L85_RS21510 (WP_119756236.1, 264 aa), D4L85_RS22465 (WP_119756411.1, 214 aa), D4L85_RS25420 (WP_119756943.1, 465 aa), D4L85_RS32065 (WP_119758188.1, 1277 aa)
- TapT, tRNA-U47 aminocarboxypropyltransferase TapT (COG1187; EC:2.5.1.25): D4L85_RS08110 (WP_119753852.1, 567 aa)
- TrmN6, tRNA1(Val) A37 N6-methylase TrmN6 (COG4123; EC 2.1.1.223): D4L85_RS20050 (WP_119755979.1, 240 aa)
- TrmO, tRNA (Thr-GGU) A37 N6-methylase (COG1720; EC 2.1.1.-): D4L85_RS15275 (WP_119755103.1, 133 aa)
- TrmR, tRNA 5-hydroxyU34 O-methylase TrmR/YrrM (COG4122; EC 2.1.1.-): D4L85_RS12580 (WP_228450870.1, 192 aa), D4L85_RS14970 (WP_119755050.1, 213 aa), D4L85_RS25305 (WP_119756924.1, 261 aa)
- Trm14, tRNA-G6 N2-methylase Trm14 (COG0116; EC 2.1.1.256): D4L85_RS29750 (WP_119758999.1, 399 aa)
- TruA, tRNA-U38,U39,U40 pseudouridine synthase TruA (COG0101; EC 5.4.99.12): D4L85_RS09505 (WP_119754100.1, 251 aa)
- TruB, tRNA-U55 pseudouridine synthase TruB (COG0130; EC 5.4.99.25): D4L85_RS27250 (WP_119757272.1, 237 aa)
Not found in this genome: TcdA (COG1179), Bud32 (COG3642), Pcc1 (COG2892), Trm11 (COG1041), QueC (COG0603), QueFC (COG0780), CCA1 (COG1746), Cgi121 (COG1617), Gcd14 (COG2519), Pus10 (COG1258), SEN2 (COG1676), Tan1 (COG1818), TiaS (COG1571), TmcA (COG1444), TmcAL (COG1323), Trl1 (COG5324), Trm5 (COG2520), Trm7 (COG0293), TrmFO (COG1206), TrmJ (COG0565), CmoB (COG0500), TrmK (COG2384), TrmL (COG0219), TrmY (COG1901), Trm1 (COG1867), Trm10 (COG2419), TruD (COG0585), Tyw1 (COG0731), Tyw3 (COG1590),  (COG2117)
